Cytoskeleton organisation > microfilament network > actin polymerisation > SCAR/WAVE ARP2/3-activating complex > component ABIL
Triticum aestivum, MapMan bin assignment (PLAZA 5.0)

Identifier: 20.2.2.2.5
Parent bin: Cytoskeleton organisation > microfilament network > actin polymerisation > SCAR/WAVE ARP2/3-activating complex

Genes assigned to this bin (18):
- LOC123060840 (probable protein ABIL3)
- LOC123061526 (probable protein ABIL1)
- LOC123062123 (probable protein ABIL5)
- LOC123069421 (probable protein ABIL3)
- LOC123069848 (probable protein ABIL4)
- LOC123070168 (probable protein ABIL1)
- LOC123070846 (probable protein ABIL5)
- LOC123074778 (probable protein ABIL5)
- LOC123077912 (probable protein ABIL3)
- LOC123078603 (probable protein ABIL1)
- LOC123107031 (putative protein ABIL2)
- LOC123147743 (putative protein ABIL2)
- LOC123148626 (probable protein ABIL4)
- LOC123156098 (putative protein ABIL2)
- LOC123164194 (putative protein ABIL2)
- LOC123164437 (putative protein ABIL2)
- LOC123183294 (probable protein ABIL4)
- LOC123188549 (putative protein ABIL2)
